L-isoleucine biosynthesis in Trichoderma asperellum CBS 433.97

Class: Amino-acid biosynthesis. Proteins placed by automatic annotation (unreviewed entries).

Sub-pathway: 2-oxobutanoate from L-threonine
Step 1 of 1: threonine ammonia-lyase (EC 4.3.1.19). Genes: M441DRAFT_72269 (A0A2T3YZ53)
  L-threonine = 2-oxobutanoate + NH4(+) [RHEA:22108]

Sub-pathway: L-isoleucine from 2-oxobutanoate
Step 1 of 4: acetolactate synthase (EC 2.2.1.6). Genes: M441DRAFT_129432 (A0A2T3ZLZ7)
  2 pyruvate + H(+) = (2S)-2-acetolactate + CO2 [RHEA:25249]
Step 2 of 4: ketol-acid reductoisomerase (NADP(+)) (EC 1.1.1.86); ketol-acid reductoisomerase [NAD(P)(+)] (EC 1.1.1.383). Genes: M441DRAFT_47333 (A0A2T3Z7N8)
  (2R)-2,3-dihydroxy-3-methylbutanoate + NADP(+) = (2S)-2-acetolactate + NADPH + H(+) [RHEA:22068]
  (2R,3R)-2,3-dihydroxy-3-methylpentanoate + NADP(+) = (S)-2-ethyl-2-hydroxy-3-oxobutanoate + NADPH + H(+) [RHEA:13493]
Step 3 of 4: dihydroxy-acid dehydratase (EC 4.2.1.9). Genes: M441DRAFT_152302 (A0A2T3YTR9), M441DRAFT_146880 (A0A2T3YZR3)
  (2R)-2,3-dihydroxy-3-methylbutanoate = 3-methyl-2-oxobutanoate + H2O [RHEA:24809]
  (2R,3R)-2,3-dihydroxy-3-methylpentanoate = (S)-3-methyl-2-oxopentanoate + H2O [RHEA:27694]

Not placed at a step:
Other members. Genes: M441DRAFT_135484 (A0A2T3ZF47)
